L-valine biosynthesis in Modestobacter muralis

Class: Amino-acid biosynthesis. Proteins placed by automatic annotation (unreviewed entries).

Sub-pathway: L-valine from pyruvate
Step 1 of 4: acetolactate synthase (EC 2.2.1.6). Genes: ilvN (GCU67_15890, A0A6P0EYT1), GCU67_15895 (A0A6P0HAR4)
  2 pyruvate + H(+) = (2S)-2-acetolactate + CO2 [RHEA:25249]
Step 2 of 4: ketol-acid reductoisomerase (NADP(+)) (EC 1.1.1.86); ketol-acid reductoisomerase [NAD(P)(+)] (EC 1.1.1.383). Genes: ilvC (GCU67_15885, A0A6P0EX92)
  (2R)-2,3-dihydroxy-3-methylbutanoate + NADP(+) = (2S)-2-acetolactate + NADPH + H(+) [RHEA:22068]
  (2R,3R)-2,3-dihydroxy-3-methylpentanoate + NADP(+) = (S)-2-ethyl-2-hydroxy-3-oxobutanoate + NADPH + H(+) [RHEA:13493]
Step 3 of 4: dihydroxy-acid dehydratase (EC 4.2.1.9). Genes: ilvD (GCU67_15910, A0A6P0H9H9)
  (2R)-2,3-dihydroxy-3-methylbutanoate = 3-methyl-2-oxobutanoate + H2O [RHEA:24809]
  (2R,3R)-2,3-dihydroxy-3-methylpentanoate = (S)-3-methyl-2-oxopentanoate + H2O [RHEA:27694]
Step 4 of 4: branched-chain-amino-acid transaminase (EC 2.6.1.42). Genes: GCU67_15340 (A0A6P0F2F6)
  L-isoleucine + 2-oxoglutarate = (S)-3-methyl-2-oxopentanoate + L-glutamate [RHEA:24801]
  L-valine + 2-oxoglutarate = 3-methyl-2-oxobutanoate + L-glutamate [RHEA:24813]
  L-leucine + 2-oxoglutarate = 4-methyl-2-oxopentanoate + L-glutamate [RHEA:18321]
